DNA damage response > DNA repair polymerase activities > DNA polymerase zeta heterodimer > processivity subunit REV7
Cucumis sativus, MapMan bin assignment (MapMan store resource 536)

Identifier: 14.2.6.2
Parent bin: DNA damage response > DNA repair polymerase activities > DNA polymerase zeta heterodimer

Genes assigned to this bin (1):
- csav3_6g013760
